Pathway: Glycosphingolipid biosynthesis - ganglio series - Quercus suber (cork oak)
KEGG pathway qsu00604
Organism: Quercus suber (cork oak) (Eukaryotes > Plants > Eudicots > Beech family)
The steps and any description are KEGG's general ones. This genome's genes are matched to them by orthology.
Class: Metabolism > Glycan biosynthesis and metabolism

Reactions
* GM1 => GM2. GM1 + H2O <=> GM2 + D-Galactose (R06010, EC 3.2.1.23). Catalysed by beta-galactosidase: 111995106, 111995108.
* GM2 => GM3. GM2 + H2O <=> GM3 + N-Acetyl-D-galactosamine (R06004, EC 3.2.1.52). Catalysed by hexosaminidase: 111993362, 111985400, 111996177, 111998115, 112040081, 112040082.
